Glycerol degradation via glycerol kinase pathway in Colletotrichum tanaceti

Class: Polyol metabolism. Proteins placed by automatic annotation (unreviewed entries).

Other members. Genes: glpK (CTA1_6839, A0A4U6XM80), glpK (CTA1_7500, A0A4V6DGM9)
